One subsystem of EMBL GEMs Actinoalloteichus cyanogriseus NRRL B 2194, a genome-scale metabolic model of Actinoalloteichus cyanogriseus NRRL B 2194: 111 reactions and 41 genes.
The model file names no subsystems; reactions are grouped by the subsystem or pathway that their identifiers have in BiGG, VMH, KEGG or MetaCyc, so a group may be only a fragment of its pathway.

- Acetoacetyl-ACP + H+ + NADPH <-> (3R)-3-Hydroxyacyl-[acyl-carrier protein] + NADP+ in the cytosol. 3-oxoacyl-[acyl-carrier-protein] reductase (n-C4:0) (EC 1.1.1.100), encoded by WP_026417726.1 or WP_026418092.1 or WP_026420439.1 or WP_026420456.1.
- (3R)-3-Hydroxyacyl-[acyl-carrier protein] -> But-2-enoyl-[acyl-carrier protein] + H2O in the cytosol. 3-hydroxyacyl-[acyl-carrier-protein] dehydratase (n-C4:0) (EC 4.2.1.58), encoded by WP_051712719.1.
- But-2-enoyl-[acyl-carrier protein] + H+ + NADH -> Butyryl-ACP (n-C4:0ACP) + NAD+ in the cytosol. Enoyl-[acyl-carrier-protein] reductase (NADH) (n-C4:0) (EC 2.3.1.-), no gene assigned.
- Butyryl-ACP (n-C4:0ACP) + H+ + Malonyl-[acyl-carrier protein] -> 3-Oxohexanoyl-[acyl-carrier protein] + Acyl carrier protein + CO2 in the cytosol. 3-oxoacyl-[acyl-carrier-protein] synthase (n-C6:0) (EC 2.3.1.86), encoded by WP_030105118.1.
- 3-Oxohexanoyl-[acyl-carrier protein] + H+ + NADPH <-> (R)-3-Hydroxyhexanoyl-[acyl-carrier protein] + NADP+ in the cytosol. 3-oxoacyl-[acyl-carrier-protein] reductase (n-C6:0) (EC 2.3.1.86), encoded by WP_026417726.1 or WP_026418092.1 or WP_026420439.1 or WP_026420456.1.
- (R)-3-Hydroxyhexanoyl-[acyl-carrier protein] -> H2O + Trans-Hex-2-enoyl-[acyl-carrier protein] in the cytosol. 3-hydroxyacyl-[acyl-carrier-protein] dehydratase (n-C6:0) (EC 4.2.1.59), encoded by WP_051712719.1.
- H+ + NADPH + Trans-Hex-2-enoyl-[acyl-carrier protein] -> Hexanoyl-ACP (n-C6:0ACP) + NADP+ in the cytosol. Enoyl-[acyl-carrier-protein] reductase (NADPH) (n-C6:0) (EC 2.3.1.86), no gene assigned.
- H+ + Hexanoyl-ACP (n-C6:0ACP) + Malonyl-[acyl-carrier protein] -> 3-Oxooctanoyl-[acyl-carrier protein] + Acyl carrier protein + CO2 in the cytosol. 3-oxoacyl-[acyl-carrier-protein] synthase (n-C8:0) (EC 2.3.1.86), encoded by WP_030105118.1.
- 3-Oxooctanoyl-[acyl-carrier protein] + H+ + NADPH <-> (R)-3-Hydroxyoctanoyl-[acyl-carrier protein] + NADP+ in the cytosol. 3-oxoacyl-[acyl-carrier-protein] reductase (n-C8:0) (EC 2.3.1.86), encoded by WP_026417726.1 or WP_026418092.1 or WP_026420439.1 or WP_026420456.1.
- (R)-3-Hydroxyoctanoyl-[acyl-carrier protein] -> H2O + Trans-Oct-2-enoyl-[acyl-carrier protein] in the cytosol. 3-hydroxyacyl-[acyl-carrier-protein] dehydratase (n-C8:0) (EC 4.2.1.59), encoded by WP_051712719.1.
- H+ + NADPH + Trans-Oct-2-enoyl-[acyl-carrier protein] -> NADP+ + Octanoyl-ACP (n-C8:0ACP) in the cytosol. Enoyl-[acyl-carrier-protein] reductase (NADPH) (n-C8:0) (EC 2.3.1.86), no gene assigned.
- H+ + Malonyl-[acyl-carrier protein] + Octanoyl-ACP (n-C8:0ACP) -> 3-Oxodecanoyl-[acyl-carrier protein] + Acyl carrier protein + CO2 in the cytosol. 3-oxoacyl-[acyl-carrier-protein] synthase (n-C10:0) (EC 2.3.1.86), encoded by WP_030105118.1.
- 3-Oxodecanoyl-[acyl-carrier protein] + H+ + NADPH <-> (R)-3-Hydroxydecanoyl-[acyl-carrier protein] + NADP+ in the cytosol. 3-oxoacyl-[acyl-carrier-protein] reductase (n-C10:0) (EC 2.3.1.86), encoded by WP_026417726.1 or WP_026418092.1 or WP_026420439.1 or WP_026420456.1.
- (R)-3-Hydroxydecanoyl-[acyl-carrier protein] -> H2O + Trans-Dec-2-enoyl-[acyl-carrier protein] in the cytosol. 3-hydroxyacyl-[acyl-carrier-protein] dehydratase (n-C10:0) (EC 4.2.1.59), encoded by WP_051712719.1.
- Trans-Dec-2-enoyl-[acyl-carrier protein] <-> Cis-dec-3-enoyl-[acyl-carrier protein] (n-C10:1) in the cytosol. Trans-2-decenoyl-ACP isomerase, encoded by WP_051712719.1.
- Cis-dec-3-enoyl-[acyl-carrier protein] (n-C10:1) + H+ + Malonyl-[acyl-carrier protein] -> 3-oxo-cis-dodec-5-enoyl-[acyl-carrier protein] + Acyl carrier protein + CO2 in the cytosol. 3-oxoacyl-[acyl-carrier-protein] synthase (n-C12:1) (EC 2.3.1.41), encoded by WP_030105118.1.
- 3-oxo-cis-dodec-5-enoyl-[acyl-carrier protein] + H+ + NADPH -> (R)-3-hydroxy-cis-dodec-5-enoyl-[acyl-carrier protein] + NADP+ in the cytosol. 3-oxoacyl-[acyl-carrier-protein] reductase (n-C12:1) (EC 1.1.1.100), encoded by WP_026417726.1 or WP_026418092.1 or WP_026420439.1 or WP_026420456.1.
- (R)-3-hydroxy-cis-dodec-5-enoyl-[acyl-carrier protein] -> H2O + Trans-3-cis-5-dodecenoyl-[acyl-carrier protein] in the cytosol. 3-hydroxyacyl-[acyl-carrier-protein] dehydratase (n-C12:1) (EC 4.2.1.61), encoded by WP_051712719.1.
- H+ + NADPH + Trans-3-cis-5-dodecenoyl-[acyl-carrier protein] -> Cis-dodec-5-enoyl-[acyl-carrier protein] (n-C12:1) + NADP+ in the cytosol. Enoyl-[acyl-carrier-protein] reductase (NADPH) (n-C12:1) (EC 1.3.1.10), no gene assigned.
- Cis-dodec-5-enoyl-[acyl-carrier protein] (n-C12:1) + H+ + Malonyl-[acyl-carrier protein] -> 3-oxo-cis-myristol-7-eoyl-[acyl-carrier protein] + Acyl carrier protein + CO2 in the cytosol. 3-oxoacyl-[acyl-carrier-protein] synthase (n-C14:1) (EC 2.3.1.41), encoded by WP_030105118.1.
- 3-oxo-cis-myristol-7-eoyl-[acyl-carrier protein] + H+ + NADPH -> (R)-3-hydroxy-cis-myristol-7-eoyl-[acyl-carrier protein] + NADP+ in the cytosol. 3-oxoacyl-[acyl-carrier-protein] reductase (n-C14:1) (EC 1.1.1.100), encoded by WP_026417726.1 or WP_026418092.1 or WP_026420439.1 or WP_026420456.1.
- (R)-3-hydroxy-cis-myristol-7-eoyl-[acyl-carrier protein] -> H2O + Trans-3-cis-7-myristoleoyl-[acyl-carrier protein] in the cytosol. 3-hydroxyacyl-[acyl-carrier-protein] dehydratase (n-C14:1) (EC 4.2.1.61), encoded by WP_051712719.1.
- H+ + NADH + Trans-3-cis-7-myristoleoyl-[acyl-carrier protein] -> NAD+ + Cis-tetradec-7-enoyl-[acyl-carrier protein] (n-C14:1) in the cytosol. Enoyl-[acyl-carrier-protein] reductase (NADH) (n-C14:1) (EC 1.3.1.9), no gene assigned.
- H+ + Malonyl-[acyl-carrier protein] + Cis-tetradec-7-enoyl-[acyl-carrier protein] (n-C14:1) -> 3-oxo-cis-palm-9-eoyl-[acyl-carrier protein] + Acyl carrier protein + CO2 in the cytosol. 3-oxoacyl-[acyl-carrier-protein] synthase (n-C16:1) (EC 2.3.1.41), encoded by WP_030105118.1.
- 3-oxo-cis-palm-9-eoyl-[acyl-carrier protein] + H+ + NADPH -> (R)-3-hydroxy-cis-palm-9-eoyl-[acyl-carrier protein] + NADP+ in the cytosol. 3-oxoacyl-[acyl-carrier-protein] reductase (n-C16:1) (EC 1.1.1.100), encoded by WP_026417726.1 or WP_026418092.1 or WP_026420439.1 or WP_026420456.1.
- (R)-3-hydroxy-cis-palm-9-eoyl-[acyl-carrier protein] -> H2O + Trans-3-cis-9-palmitoleoyl-[acyl-carrier protein] in the cytosol. 3-hydroxyacyl-[acyl-carrier-protein] dehydratase (n-C16:1) (EC 4.2.1.61), encoded by WP_051712719.1.
- H+ + NADPH + Trans-3-cis-9-palmitoleoyl-[acyl-carrier protein] -> Cis-hexadec-9-enoyl-[acyl-carrier protein] (n-C16:1) + NADP+ in the cytosol. Enoyl-[acyl-carrier-protein] reductase (NADPH) (n-C16:1) (EC 1.3.1.10), no gene assigned.
- H+ + Cis-hexadec-9-enoyl-[acyl-carrier protein] (n-C16:1) + Malonyl-[acyl-carrier protein] -> 3-oxo-cis-vacc-11-enoyl-[acyl-carrier protein] + Acyl carrier protein + CO2 in the cytosol. 3-oxoacyl-[acyl-carrier-protein] synthase (n-C18:1) (EC 2.3.1.179), encoded by WP_030105118.1.
- 3-oxo-cis-vacc-11-enoyl-[acyl-carrier protein] + H+ + NADPH -> (R)-3-hydroxy-cis-vacc-11-enoyl-[acyl-carrier protein] + NADP+ in the cytosol. 3-oxoacyl-[acyl-carrier-protein] reductase (n-C18:1) (EC 1.1.1.100), encoded by WP_026417726.1 or WP_026418092.1 or WP_026420439.1 or WP_026420456.1.
- (R)-3-hydroxy-cis-vacc-11-enoyl-[acyl-carrier protein] -> H2O + Trans-3-cis-11-vacceoyl-[acyl-carrier protein] in the cytosol. 3-hydroxyacyl-[acyl-carrier-protein] dehydratase (n-C18:1) (EC 4.2.1.61), encoded by WP_051712719.1.
- H+ + NADPH + Trans-3-cis-11-vacceoyl-[acyl-carrier protein] -> NADP+ + Cis-octadec-11-enoyl-[acyl-carrier protein] (n-C18:1) in the cytosol. Enoyl-[acyl-carrier-protein] reductase (NADPH) (n-C18:1) (EC 1.3.1.10), no gene assigned.
- Acyl carrier protein + ATP + Tetradecanoate (n-C14:0) -> AMP + Myristoyl-ACP (n-C14:0ACP) + Diphosphate in the cytosol. Acyl-[acyl-carrier-protein] synthetase (n-C14:0) (EC 6.2.1.20), encoded by WP_081715258.1.
- H+ + Malonyl-[acyl-carrier protein] + Myristoyl-ACP (n-C14:0ACP) -> 3-Oxohexadecanoyl-[acyl-carrier protein] + Acyl carrier protein + CO2 in the cytosol. 3-oxoacyl-[acyl-carrier-protein] synthase (n-C16:0) (EC 2.3.1.86), encoded by WP_030105118.1.
- 3-Oxohexadecanoyl-[acyl-carrier protein] + H+ + NADPH <-> R-3-hydroxypalmitoyl-[acyl-carrier protein] + NADP+ in the cytosol. 3-oxoacyl-[acyl-carrier-protein] reductase (n-C16:0) (EC 2.3.1.86), encoded by WP_026417726.1 or WP_026418092.1 or WP_026420439.1 or WP_026420456.1.
- R-3-hydroxypalmitoyl-[acyl-carrier protein] -> H2O + Trans-Hexadec-2-enoyl-[acyl-carrier protein] in the cytosol. 3-hydroxyacyl-[acyl-carrier-protein] dehydratase (n-C16:0) (EC 4.2.1.59), encoded by WP_051712719.1.
- H+ + NADH + Trans-Hexadec-2-enoyl-[acyl-carrier protein] -> NAD+ + Palmitoyl-ACP (n-C16:0ACP) in the cytosol. Enoyl-[acyl-carrier-protein] reductase (NADH) (n-C16:0) (EC 1.3.1.9), no gene assigned.
- H+ + Malonyl-[acyl-carrier protein] + Palmitoyl-ACP (n-C16:0ACP) -> 3-Oxooctadecanoyl-[acyl-carrier protein] + Acyl carrier protein + CO2 in the cytosol. 3-oxoacyl-[acyl-carrier-protein] synthase (n-C18:0) (EC 2.3.1.41), encoded by WP_030105118.1.
- 3-Oxooctadecanoyl-[acyl-carrier protein] + H+ + NADPH <-> (R)-3-Hydroxyoctadecanoyl-[acyl-carrier protein] + NADP+ in the cytosol. 3-oxoacyl-[acyl-carrier-protein] reductase (n-C18:0) (EC 1.1.1.100), encoded by WP_026417726.1 or WP_026418092.1 or WP_026420439.1 or WP_026420456.1.
- (R)-3-Hydroxyoctadecanoyl-[acyl-carrier protein] -> H2O + Trans-octadec-2-enoyl-[acyl-carrier protein] in the cytosol. 3-hydroxyacyl-[acyl-carrier-protein] dehydratase (n-C18:0) (EC 4.2.1.61), encoded by WP_051712719.1.
- H+ + NADPH + Trans-octadec-2-enoyl-[acyl-carrier protein] -> NADP+ + Octadecanoyl-ACP (n-C18:0ACP) in the cytosol. Enoyl-[acyl-carrier-protein] reductase (NADPH) (n-C18:0) (EC 1.3.1.10), no gene assigned.
- Acyl carrier protein + ATP + Tetradecenoate (n-C14:1) -> AMP + Diphosphate + Cis-tetradec-7-enoyl-[acyl-carrier protein] (n-C14:1) in the cytosol. Acyl-[acyl-carrier-protein] synthetase  (n-C14:1) (EC 6.2.1.20), encoded by WP_081715258.1.
- Acyl carrier protein + ATP + Hexadecanoate (n-C16:0) -> AMP + Palmitoyl-ACP (n-C16:0ACP) + Diphosphate in the cytosol. Acyl-[acyl-carrier-protein] synthetase  (n-C16:0) (EC 6.2.1.20), encoded by WP_081715258.1.
- Acyl carrier protein + ATP + Hexadecenoate (n-C16:1) -> AMP + Cis-hexadec-9-enoyl-[acyl-carrier protein] (n-C16:1) + Diphosphate in the cytosol. Acyl-[acyl-carrier-protein] synthetase  (n-C16:1), encoded by WP_081715258.1.
- Acyl carrier protein + ATP + Octadecanoate (n-C18:0) -> AMP + Octadecanoyl-ACP (n-C18:0ACP) + Diphosphate in the cytosol. Acyl-[acyl-carrier-protein] synthetase  (n-C18:0) (EC 6.2.1.20), encoded by WP_081715258.1.
- Acyl carrier protein + ATP + Dodecanoate (n-C12:0) -> AMP + Dodecanoyl-ACP (n-C12:0ACP) + Diphosphate in the cytosol. Acyl-[acyl-carrier-protein] synthetase  (n-C12:0) (EC 6.2.1.), encoded by WP_081715258.1.
- Dodecanoyl-ACP (n-C12:0ACP) + H+ + Malonyl-[acyl-carrier protein] -> 3-Oxotetradecanoyl-[acyl-carrier protein] + Acyl carrier protein + CO2 in the cytosol. 3-oxoacyl-[acyl-carrier-protein] synthase (n-C14:0) (EC 2.3.1.86), encoded by WP_030105118.1.
- 3-Oxotetradecanoyl-[acyl-carrier protein] + H+ + NADPH <-> (R)-3-Hydroxytetradecanoyl-[acyl-carrier protein] + NADP+ in the cytosol. 3-oxoacyl-[acyl-carrier-protein] reductase (n-C14:0) (EC 2.3.1.86), encoded by WP_026417726.1 or WP_026418092.1 or WP_026420439.1 or WP_026420456.1.
- (R)-3-Hydroxytetradecanoyl-[acyl-carrier protein] -> H2O + Trans-Tetradec-2-enoyl-[acyl-carrier protein] in the cytosol. 3-hydroxyacyl-[acyl-carrier-protein] dehydratase (n-C14:0) (EC 4.2.1.59), encoded by WP_051712719.1.
- H+ + NADPH + Trans-Tetradec-2-enoyl-[acyl-carrier protein] -> Myristoyl-ACP (n-C14:0ACP) + NADP+ in the cytosol. Enoyl-[acyl-carrier-protein] reductase (NADPH) (n-C14:0) (EC 2.3.1.86), no gene assigned.
- Acyl carrier protein + ATP + Decanoate (n-C10:0) -> AMP + Decanoyl-ACP (n-C10:0ACP) + Diphosphate in the cytosol. Acyl-[acyl-carrier-protein] synthetase  (n-C10:0) (EC 6.2.1.20), encoded by WP_081715258.1.
- Decanoyl-ACP (n-C10:0ACP) + H+ + Malonyl-[acyl-carrier protein] -> 3-Oxododecanoyl-[acyl-carrier protein] + Acyl carrier protein + CO2 in the cytosol. 3-oxoacyl-[acyl-carrier-protein] synthase (n-C12:0) (EC 2.3.1.86), encoded by WP_030105118.1.
- 3-Oxododecanoyl-[acyl-carrier protein] + H+ + NADPH <-> (R)-3-Hydroxydodecanoyl-[acyl-carrier protein] + NADP+ in the cytosol. 3-oxoacyl-[acyl-carrier-protein] reductase (n-C12:0) (EC 2.3.1.86), encoded by WP_026417726.1 or WP_026418092.1 or WP_026420439.1 or WP_026420456.1.
- (R)-3-Hydroxydodecanoyl-[acyl-carrier protein] -> H2O + Trans-Dodec-2-enoyl-[acyl-carrier protein] in the cytosol. 3-hydroxyacyl-[acyl-carrier-protein] dehydratase (n-C12:0) (EC 4.2.1.59), encoded by WP_051712719.1.
- H+ + NADPH + Trans-Dodec-2-enoyl-[acyl-carrier protein] -> Dodecanoyl-ACP (n-C12:0ACP) + NADP+ in the cytosol. Enoyl-[acyl-carrier-protein] reductase (NADPH) (n-C12:0) (EC 2.3.1.86), no gene assigned.
- Acyl carrier protein + ATP + Octanoate (n-C8:0) -> AMP + Octanoyl-ACP (n-C8:0ACP) + Diphosphate in the cytosol. Acyl-[acyl-carrier-protein] synthetase  (n-C8:0) (EC 6.2.1.), encoded by WP_081715258.1.
- 2 D-Alanine + ATP <-> ADP + D-Alanyl-D-alanine + H+ + Phosphate in the cytosol. D-alanine-D-alanine ligase (reversible) (EC 6.3.2.4), encoded by WP_026417861.1 or WP_030104001.1.
- D-Alanyl-D-alanine + ATP + UDP-N-acetylmuramoyl-L-alanyl-D-gamma-glutamyl-meso-2,6-diaminopimelate -> ADP + H+ + Phosphate + UDP-N-acetylmuramoyl-L-alanyl-D-glutamyl-meso-2,6-diaminopimeloyl-D-alanyl-D-alanine in the cytosol. UDP-N-acetylmuramoyl-L-alanyl-D-glutamyl-meso-2,6-diaminopimeloyl-D-alanyl-D-alanine synthetase (EC 6.3.2.10), encoded by WP_026420012.1.
- Undecaprenyl phosphate + UDP-N-acetylmuramoyl-L-alanyl-D-glutamyl-meso-2,6-diaminopimeloyl-D-alanyl-D-alanine -> Undecaprenyl-diphospho-N-acetylmuramoyl-L-alanyl-D-glutamyl-meso-2,6-diaminopimeloyl-D-alanyl-D-alanine + UMP in the cytosol. Phospho-N-acetylmuramoyl-pentapeptide-transferase (meso-2,6-diaminopimelate) (EC 2.7.8.13), encoded by WP_026420013.1.
- UDP-N-acetyl-D-glucosamine + Undecaprenyl-diphospho-N-acetylmuramoyl-L-alanyl-D-glutamyl-meso-2,6-diaminopimeloyl-D-alanyl-D-alanine -> H+ + Undecaprenyl-diphospho-N-acetylmuramoyl-(N-acetylglucosamine)-L-ala-D-glu-meso-2,6-diaminopimeloyl-D-ala-D-ala + UDP in the cytosol. UDP-N-acetylglucosamine-N-acetylmuramyl-(pentapeptide)pyrophosphoryl-undecaprenol N-acetylglucosamine transferase (EC 2.4.1.227), encoded by WP_051712770.1.
- Decanoyl-CoA (n-C10:0CoA) + H2O -> CoA + Decanoate (n-C10:0) + H+ in the cytosol. Fatty-acid-CoA thioesterase (decanoate) (EC 3.1.2.2), encoded by WP_016700748.1.
- H2O + Octanoyl-CoA (n-C8:0CoA) -> CoA + H+ + Octanoate (n-C8:0) in the cytosol. Fatty-acid-CoA thioesterase (octanoate), encoded by WP_016700748.1.
- ATP [cytosol] + CoA [cytosol] + Dodecanoate (n-C12:0) [periplasm] + H+ [periplasm] -> AMP [cytosol] + Dodecanoyl-CoA (n-C12:0CoA) [cytosol] + H+ [cytosol] + Diphosphate [cytosol]. Fatty-acid-CoA ligase (dodecanoate transport via vectoral Co-A coupling), encoded by WP_030106860.1 or WP_051713392.1.
- Dodecanoyl-CoA (n-C12:0CoA) + H2O -> CoA + Dodecanoate (n-C12:0) + H+ in the cytosol. Fatty-acid-CoA thioesterase (dodecanoate) (EC 3.1.2.2), encoded by WP_016700748.1.
- ATP [cytosol] + CoA [cytosol] + H+ [periplasm] + Tetradecanoate (n-C14:0) [periplasm] -> AMP [cytosol] + H+ [cytosol] + Diphosphate [cytosol] + Tetradecanoyl-CoA (n-C14:0CoA) [cytosol]. Fatty-acid-CoA ligase (tetradecanoate transport via vectoral Co-A coupling), encoded by WP_030106860.1 or WP_051713392.1.
- H2O + Tetradecanoyl-CoA (n-C14:0CoA) -> CoA + H+ + Tetradecanoate (n-C14:0) in the cytosol. Fatty-acid-CoA thioesterase (tetradecanoate) (EC 3.1.2.2), encoded by WP_016700748.1 or WP_026418741.1.
- ATP [cytosol] + CoA [cytosol] + H+ [periplasm] + Tetradecenoate (n-C14:1) [periplasm] -> AMP [cytosol] + H+ [cytosol] + Diphosphate [cytosol] + Tetradecenoyl-CoA (n-C14:1CoA) [cytosol]. Fatty-acid-CoA ligase (tetradecenoate transport via vectoral Co-A coupling), encoded by WP_051713392.1.
- H2O + Tetradecenoyl-CoA (n-C14:1CoA) -> CoA + H+ + Tetradecenoate (n-C14:1) in the cytosol. Fatty-acid-CoA thioesterase (tetradecenoate), encoded by WP_016700748.1.
- ATP [cytosol] + CoA [cytosol] + H+ [periplasm] + Hexadecanoate (n-C16:0) [periplasm] -> AMP [cytosol] + H+ [cytosol] + Palmitoyl-CoA (n-C16:0CoA) [cytosol] + Diphosphate [cytosol]. Fatty-acid-CoA ligase (hexadecanoate transport via vectoral Co-A coupling), encoded by WP_030106860.1 or WP_051713392.1.
- H2O + Palmitoyl-CoA (n-C16:0CoA) -> CoA + H+ + Hexadecanoate (n-C16:0) in the cytosol. Fatty-acid-CoA thioesterase (hexadecanoate) (EC 3.1.2.22), encoded by WP_016700748.1 or WP_026418741.1.
- ATP [cytosol] + CoA [cytosol] + H+ [periplasm] + Hexadecenoate (n-C16:1) [periplasm] -> AMP [cytosol] + H+ [cytosol] + Hexadecenoyl-CoA (n-C16:1CoA) [cytosol] + Diphosphate [cytosol]. Fatty-acid-CoA ligase (hexadecenoate transport via vectoral Co-A coupling), encoded by WP_051713392.1.
- H2O + Hexadecenoyl-CoA (n-C16:1CoA) -> CoA + H+ + Hexadecenoate (n-C16:1) in the cytosol. Fatty-acid-CoA thioesterase (hexadecenoate), encoded by WP_016700748.1 or WP_026418741.1.
- ATP [cytosol] + CoA [cytosol] + H+ [periplasm] + Octadecanoate (n-C18:0) [periplasm] -> AMP [cytosol] + H+ [cytosol] + Diphosphate [cytosol] + Stearoyl-CoA (n-C18:0CoA) [cytosol]. Fatty-acid-CoA ligase (octadecanoate transport via vectoral Co-A coupling), encoded by WP_051713392.1.
- H2O + Stearoyl-CoA (n-C18:0CoA) -> CoA + H+ + Octadecanoate (n-C18:0) in the cytosol. Fatty-acid-CoA thioesterase (octadecanoate) (EC 3.1.2.2), encoded by WP_016700748.1.
- ATP [cytosol] + CoA [cytosol] + H+ [periplasm] + Octadecenoate (n-C18:1) [periplasm] -> AMP [cytosol] + H+ [cytosol] + Octadecenoyl-CoA (n-C18:1CoA) [cytosol] + Diphosphate [cytosol]. Fatty-acid-CoA ligase (octadecenoate transport via vectoral Co-A coupling), encoded by WP_051713392.1.
- H2O + Octadecenoyl-CoA (n-C18:1CoA) -> CoA + H+ + Octadecenoate (n-C18:1) in the cytosol. Fatty-acid-CoA thioesterase (octadecenoate), encoded by WP_016700748.1.
- ATP [cytosol] + CoA [cytosol] + H+ [periplasm] + Hexanoate (n-C6:0) [periplasm] -> AMP [cytosol] + H+ [cytosol] + Hexanoyl-CoA (n-C6:0CoA) [cytosol] + Diphosphate [cytosol]. Fatty-acid-CoA ligase (hexanoate transport via vectoral Co-A coupling), encoded by WP_030106860.1 or WP_051713392.1.
- H2O + Hexanoyl-CoA (n-C6:0CoA) -> CoA + H+ + Hexanoate (n-C6:0) in the cytosol. Fatty-acid-CoA thioesterase (hexanoate), encoded by WP_016700748.1.
- Acetyl-CoA + D-Glucosamine 1-phosphate -> N-Acetyl-D-glucosamine 1-phosphate + CoA + H+ in the cytosol. Glucosamine-1-phosphate N-acetyltransferase (EC 2.3.1.157), encoded by WP_051712654.1.
- N-Acetyl-D-glucosamine 1-phosphate + H+ + UTP -> Diphosphate + UDP-N-acetyl-D-glucosamine in the cytosol. UDP-N-acetylglucosamine diphosphorylase (EC 2.7.7.23), encoded by WP_051712654.1.
- Phosphoenolpyruvate + UDP-N-acetyl-D-glucosamine -> Phosphate + UDP-N-acetyl-3-O-(1-carboxyvinyl)-D-glucosamine in the cytosol. UDP-N-acetylglucosamine 1-carboxyvinyltransferase (EC 2.5.1.7), encoded by WP_026418617.1.
- H+ + NADPH + UDP-N-acetyl-3-O-(1-carboxyvinyl)-D-glucosamine -> NADP+ + UDP-N-acetylmuramate in the cytosol. UDP-N-acetylenolpyruvoylglucosamine reductase (EC 1.3.1.98), encoded by WP_051314149.1.
- L-Alanine + ATP + UDP-N-acetylmuramate -> ADP + H+ + Phosphate + UDP-N-acetylmuramoyl-L-alanine in the cytosol. UDP-N-acetylmuramoyl-L-alanine synthetase (EC 6.3.2.8), encoded by WP_051314227.1.
- ATP + D-Glutamate + UDP-N-acetylmuramoyl-L-alanine -> ADP + H+ + Phosphate + UDP-N-acetylmuramoyl-L-alanyl-D-glutamate in the cytosol. UDP-N-acetylmuramoyl-L-alanyl-D-glutamate synthetase (EC 6.3.2.9), encoded by WP_030105854.1.
- Meso-2,6-Diaminoheptanedioate + ATP + UDP-N-acetylmuramoyl-L-alanyl-D-glutamate -> ADP + H+ + Phosphate + UDP-N-acetylmuramoyl-L-alanyl-D-gamma-glutamyl-meso-2,6-diaminopimelate in the cytosol. UDP-N-acetylmuramoyl-L-alanyl-D-glutamyl-meso-2,6-diaminopimelate synthetase (EC 6.3.2.13), encoded by WP_030225480.1.
- CTP + D-Glucose 1-phosphate + H+ <-> Diphosphate + CDP-glucose in the cytosol. Alpha-D-glucose cytidylyltransferase (EC 2.7.7.33), encoded by WP_026419645.1.
- CDP-glucose -> H2O + CDP-4-dehydro-6-deoxy-D-glucose in the cytosol. CDP glucose 4 6 dehydratase (EC 4.2.1.45), no gene assigned.
- H+ + NADH + CDP-4-dehydro-6-deoxy-D-glucose -> H2O + NAD+ + CDP-4-dehydro-3-6-dideoxy-D-glucose in the cytosol. CDP 4 dehydro 6 deoxyglucose reductase, no gene assigned.
- H+ + NADH + CDP-4-dehydro-3-6-dideoxy-D-glucose -> NAD+ + CDP-abequose in the cytosol. CDP abequose synthase, no gene assigned.
- CDP-abequose + Undecaprenyl diphosphate galactose-rhamnose-mannose -> CDP + H+ + Undecaprenyl diphosphate galactose-rhamnose-mannose-abequose in the cytosol. Abequosyl transferase, no gene assigned.
- Acetyl-CoA + Undecaprenyl diphosphate galactose-rhamnose-mannose-abequose -> CoA + Undecaprenyl diphosphate galactose-rhamnose-mannose-abequose-acetyl in the cytosol. O-antigen Acetyl-Transferase, no gene assigned.
- DTTP + D-Glucose 1-phosphate + H+ -> DTDPglucose + Diphosphate in the cytosol. Glucose-1-phosphate thymidylyltransferase (EC 2.7.7.24), encoded by WP_026419544.1 or WP_026419645.1.
- DTDPglucose -> DTDP-4-dehydro-6-deoxy-D-glucose + H2O in the cytosol. DTDPglucose 4,6-dehydratase (EC 4.2.1.46), encoded by WP_026417711.1 or WP_026419331.1 or WP_030107046.1.
- DTDP-4-dehydro-6-deoxy-D-glucose -> DTDP-4-dehydro-6-deoxy-L-mannose in the cytosol. DTDP-4-dehydrorhamnose 3,5-epimerase (EC 5.1.3.13), encoded by WP_026419274.1 or WP_026419642.1.
- DTDP-4-dehydro-6-deoxy-L-mannose + H+ + NADPH -> DTDP-L-rhamnose + NADP+ in the cytosol. DTDP-4-dehydrorhamnose reductase (EC 1.1.1.133), encoded by WP_026419330.1.
- DTDP-L-rhamnose + Undecaprenyl diphosphate galactose -> DTDP + H+ + Undecaprenyl diphosphate galactose-rhamnose in the cytosol. Rhamnosyl transferase, no gene assigned.
- GDP-D-mannose + Undecaprenyl diphosphate galactose-rhamnose -> GDP + H+ + Undecaprenyl diphosphate galactose-rhamnose-mannose in the cytosol. Mannosyl transferase, no gene assigned.
- D-Glucose 1-phosphate + H+ + UTP -> Diphosphate + UDPglucose in the cytosol. UTP-glucose-1-phosphate uridylyltransferase (irreversible) (EC 2.7.7.9), encoded by WP_026417454.1.
- H2O + 2 NAD+ + UDPglucose -> 3 H+ + 2 NADH + UDP-D-glucuronate in the cytosol. UDPglucose 6-dehydrogenase (EC 1.1.1.22), encoded by WP_030107032.1 or WP_030107188.1 or WP_081895331.1.
- D-Fructose 6-phosphate + L-Glutamine -> D-Glucosamine 6-phosphate + L-Glutamate in the cytosol. Glutamine-fructose-6-phosphate transaminase (EC 2.6.1.16), encoded by WP_030104452.1 or WP_035274192.1.
- D-Glucosamine 1-phosphate <-> D-Glucosamine 6-phosphate in the cytosol. Phosphoglucosamine mutase (EC 5.4.2.10), no gene assigned.
- D-Glutamate <-> L-Glutamate in the cytosol. Glutamate racemase (EC 5.1.1.3), encoded by WP_035273341.1.
- H2O + 1D-myo-Inositol 1-phosphate -> Myo-Inositol + Phosphate in the cytosol. Myo-inositol 1-phosphatase (EC 3.1.3.25), encoded by WP_051313839.1.
- 2 Undecaprenyl-diphospho-N-acetylmuramoyl-(N-acetylglucosamine)-L-ala-D-glu-meso-2,6-diaminopimeloyl-D-ala-D-ala -> 2 H+ + Two linked disacharide pentapeptide murein units (uncrosslinked, middle of chain) + 2 Undecaprenyl diphosphate in the extracellular space. Murein polymerizing transglycosylase, encoded by WP_081715278.1.
- Two linked disacharide pentapeptide murein units (uncrosslinked, middle of chain) -> D-Alanine + Two disacharide linked murein units, pentapeptide crosslinked tetrapeptide (A2pm->D-ala) (middle of chain) in the extracellular space. Murein crosslinking transpeptidase 1A:(A2pm->D-ala) (periplasm), encoded by WP_081715278.1.
- Two linked disacharide pentapeptide murein units (uncrosslinked, middle of chain) -> D-Alanyl-D-alanine + Two disacharide linked murein units, pentapeptide corsslinked tripeptide (A2pm->A2pm) (middle of chain) in the extracellular space. Murein crosslinking transpeptidase 1B:(A2pm->A2pm) (periplasm), encoded by WP_081715278.1.
- Two linked disacharide pentapeptide murein units (uncrosslinked, middle of chain) + Undecaprenyl-diphospho-N-acetylmuramoyl-(N-acetylglucosamine)-L-ala-D-glu-meso-2,6-diaminopimeloyl-D-ala-D-ala -> H+ + Three linked disacharide pentapeptide murein units (uncrosslinked, middle of chain) + Undecaprenyl diphosphate in the extracellular space. Murein polymerizing transglycosylase 2 (three linked units), encoded by WP_081715278.1.
- Three linked disacharide pentapeptide murein units (uncrosslinked, middle of chain) -> 2 D-Alanine + Three disacharide linked murein units (pentapeptide crosslinked tetrapeptide (A2pm->D-ala) tetrapeptide corsslinked tetrapeptide (A2pm->D-ala)) (middle of chain) in the extracellular space. Murein crosslinking transpeptidase 1A:(A2pm->D-ala) (periplasm), encoded by WP_081715278.1.
- H2O + Undecaprenyl diphosphate -> H+ + Phosphate + Undecaprenyl phosphate in the cytosol. Undecaprenyl-diphosphatase, encoded by WP_026417980.1.
- 2 H+ + Undecaprenyl phosphate + UDPgalactose -> UMP + Undecaprenyl diphosphate galactose in the cytosol. Undecaprenol-phosphate galactosephosphotransferase, no gene assigned.
- GDP-D-mannose + H2O -> GMP + 2 H+ + D-Mannose 1-phosphate in the cytosol. GDP-mannose phyrophosphatase (EC 3.6.1.21), no gene assigned.
- GDP + H+ + D-Mannose 1-phosphate -> GDP-D-mannose + Phosphate in the cytosol. Mannose-1-phosphate guanylyltransferase (GDP) (EC 2.7.7.22), encoded by WP_051713313.1.

Genes: WP_051712719.1, WP_026417726.1, WP_026418092.1, WP_026420439.1, WP_026420456.1, WP_030105118.1, WP_081715258.1, WP_026417861.1, WP_030104001.1, WP_016700748.1, WP_026418741.1, WP_030106860.1, WP_051713392.1, WP_051712654.1, WP_026419645.1, WP_026419544.1, WP_026417454.1, WP_030104452.1, WP_035274192.1, WP_035273341.1, WP_051713313.1, WP_081715278.1, WP_051313839.1, WP_026420013.1, WP_026419274.1, WP_026419642.1, WP_026419330.1, WP_026417711.1, WP_026419331.1, WP_030107046.1, WP_030225480.1, WP_026418617.1, WP_051712770.1, WP_030105854.1, WP_051314227.1, WP_051314149.1, WP_026417980.1, WP_030107032.1, WP_030107188.1, WP_081895331.1, WP_026420012.1

Subsystem: Cell Envelope Biosynthesis